Malonyl-CoA biosynthesis in Penicillium coprophilum

Class: Lipid metabolism. Proteins placed by automatic annotation (unreviewed entries).

Sub-pathway: malonyl-CoA from acetyl-CoA
Step 1 of 1: biotin carboxylase (EC 6.3.4.14); acetyl-CoA carboxylase (EC 6.4.1.2). Genes: PENCOP_c004G04953 (A0A1V6UVJ6)
  N(6)-biotinyl-L-lysyl-[protein] + hydrogencarbonate + ATP = N(6)-carboxybiotinyl-L-lysyl-[protein] + ADP + phosphate + H(+) [RHEA:13501]
  hydrogencarbonate + acetyl-CoA + ATP = malonyl-CoA + ADP + phosphate + H(+) [RHEA:11308]
